LPS core biosynthesis in Jannaschia aquimarina

Class: Bacterial outer membrane biogenesis. Proteins placed by automatic annotation (unreviewed entries).

Member: lipid IVA 3-deoxy-D-manno-octulosonic acid transferase (EC 2.4.99.12). Genes: waaA (jaqu_14800, A0A0D1CPK6)
  lipid IVA (E. coli) + CMP-3-deoxy-beta-D-manno-octulosonate = alpha-Kdo-(2->6)-lipid IVA (E. coli) + CMP + H(+) [RHEA:28066]
